# Efferocytosis - Aquidulcibacter paucihalophilus
KEGG pathway apah04148
Organism: Aquidulcibacter paucihalophilus (Prokaryotes > Bacteria > Alphaproteobacteria > Aquidulcibacter)
Genes are placed on KEGG's reference pathway by orthology. The organism may not use every step.
Class: Cellular Processes > Transport and catabolism

Genes
  KB221_14785: type III PLP-dependent enzyme [K01581; EC 4.1.1.17]
  petA (KB221_12670): ubiquinol-cytochrome c reductase iron-sulfur subunit [K00411; EC 7.1.1.8]
